Glycosaminoglycan biosynthesis - heparan sulfate / heparin - Cygnus atratus (black swan)
KEGG pathway cata00534
Organism: Cygnus atratus (black swan) (Eukaryotes > Animals > Birds > Anseriformes)
Projected from a reference pathway through KEGG orthologs, so not all of it need apply to this organism.
Class: Metabolism > Glycan biosynthesis and metabolism

Glycosaminoglycan biosynthesis, heparan sulfate backbone (module M00059, complete in this genome):
1. (Gal)2 (GlcA)1 (Xyl)1 (Ser)1 => (Gal)2 (GlcA)1 (GlcNAc)1 (Xyl)1 (Ser)1. UDP-N-acetyl-D-glucosamine + G00157 <=> UDP + G00162 (R05930, EC 2.4.1.223). Catalysed by alpha-1,4-N-acetylglucosaminyltransferase EXTL2: EXTL2 (118243305); alpha-1,4-N-acetylglucosaminyltransferase EXTL3: EXTL3 (118256519).
2. (Gal)2 (GlcA)1 (GlcNAc)1 (Xyl)1 (Ser)1 => (Gal)2 (GlcA)2 (GlcNAc)1 (Xyl)1 (Ser)1. UDP-D-glucuronate + G00162 <=> UDP + G00163 (R05935, EC 2.4.1.225). Catalysed by glucuronyl/N-acetylglucosaminyl transferase EXT1: EXT1 (118252659), EXTL1 (118255759); glucuronyl/N-acetylglucosaminyl transferase EXT2: EXT2 (118250771).
3. (Gal)2 (GlcA)2 (GlcNAc)1 (Xyl)1 (Ser)1 => (Gal)2 (GlcA)2 (GlcNAc)2 (Xyl)1 (Ser)1. UDP-N-acetyl-D-glucosamine + G00163 <=> UDP + G00164 (R05936, EC 2.4.1.224). Catalysed by alpha-1,4-N-acetylglucosaminyltransferase EXTL3: EXTL3.

Glycosaminoglycan biosynthesis, linkage tetrasaccharide (module M00057, partly present):
1. [Protein]-L-serine => (Xyl)1 (Ser)1. UDP-D-xylose + [Protein]-L-serine <=> UDP + G00154 (R05925, EC 2.4.2.26). Catalysed by protein xylosyltransferase: XYLT1 (118249091), XYLT2 (118253909).
2. (Xyl)1 (Ser)1 => (Gal)1 (Xyl)1 (Ser)1. UDP-D-galactose + G00154 <=> UDP + G00155 (R05926, EC 2.4.1.133). Catalysed by xylosylprotein 4-beta-galactosyltransferase: B4GALT7 (118254447).
3. (Gal)1 (Xyl)1 (Ser)1 => (Gal)2 (Xyl)1 (Ser)1. UDP-D-galactose + G00155 <=> UDP + G00156 (R05927, EC 2.4.1.134). Catalysed by galactosylxylosylprotein 3-beta-galactosyltransferase: B3GALT6 (118253261).
4. (Gal)2 (Xyl)1 (Ser)1 => (Gal)2 (GlcA)1 (Xyl)1 (Ser)1. Reaction R05928. No gene is listed for this step.

Further reactions:
* G00164 + UDP-D-glucuronate <=> G00165 + UDP (R10138, EC 2.4.1.225). Catalysed by glucuronyl/N-acetylglucosaminyl transferase EXT1: EXT1, EXTL1; glucuronyl/N-acetylglucosaminyl transferase EXT2: EXT2.
* G00165 + UDP-N-acetyl-D-glucosamine <=> G13062 + UDP (R10139, EC 2.4.1.224). Catalysed by glucuronyl/N-acetylglucosaminyl transferase EXT1: EXT1, EXTL1; glucuronyl/N-acetylglucosaminyl transferase EXT2: EXT2.

Other genes on the map:
* 118243885: heparan sulfate glucosamine 3-O-sulfotransferase 1-like [K01024; EC 2.8.2.23]
* HS3ST1 (118248402): heparan sulfate glucosamine 3-O-sulfotransferase 1 [K01024; EC 2.8.2.23]
* GLCE (118259695): LOW QUALITY PROTEIN: D-glucuronyl C5-epimerase [K01793; EC 5.1.3.17]
* HS2ST1 (118243470): heparan sulfate 2-O-sulfotransferase HS2ST1 [K02513; EC 2.8.2.-]
* HS6ST1 (118246918): heparan sulfate 6-O-sulfotransferase HS6ST1 [K02514; EC 2.8.2.-]
* NDST1 (118254503): bifunctional heparan sulfate N-deacetylase/N-sulfotransferase 1 [K02576; EC 3.5.1.-, 2.8.2.8]
* NDST2 (118247361): bifunctional heparan sulfate N-deacetylase/N-sulfotransferase 2 [K02577; EC 3.5.1.-, 2.8.2.8]
* 118245019: bifunctional heparan sulfate N-deacetylase/N-sulfotransferase 3 isoform X1 [K02578; EC 3.5.1.-, 2.8.2.8]
* 118244864: bifunctional heparan sulfate N-deacetylase/N-sulfotransferase 4 [K02579; EC 3.5.1.-, 2.8.2.8]
* HS3ST2 (118256417): heparan sulfate glucosamine 3-O-sulfotransferase 2 [K07808; EC 2.8.2.29]
* HS3ST3A1 (118255597): heparan sulfate glucosamine 3-O-sulfotransferase 3A1 [K07809; EC 2.8.2.30]
* 118255614: heparan sulfate glucosamine 3-O-sulfotransferase 3B1-like [K07809; EC 2.8.2.30]
* HS6ST2 (118245512): heparan sulfate 6-O-sulfotransferase HS6ST2 [K08102; EC 2.8.2.-]
* HS6ST3 (118253054): heparan sulfate 6-O-sulfotransferase HS6ST3 [K08103; EC 2.8.2.-]
* HS3ST5 (118244077): heparan sulfate glucosamine 3-O-sulfotransferase 5 [K08104; EC 2.8.2.23]

Modules complete in this genome:
* Glycosaminoglycan biosynthesis, heparan sulfate backbone (M00059)
